A KEGG organism pathway
Organism: Candidatus Planktophila lacus (Prokaryotes > Bacteria > Actinomycetota > Planktophila)
Projected from a reference pathway through KEGG orthologs, so not all of it need apply to this organism.

Reaction sequence 1:
Step 1: L-Glutamate => N-Acetyl-L-glutamate. Acetyl-CoA + L-Glutamate <=> CoA + N-Acetyl-L-glutamate (R00259, EC 2.3.1.1). Catalysed by amino-acid N-acetyltransferase: A1s21148_06570; glutamate N-acetyltransferase / amino-acid N-acetyltransferase: A1s21148_03365; N-acetylglutamate synthase: A1s21148_05425.
Step 2: N-Acetyl-L-glutamate => N-Acetyl-L-glutamate 5-phosphate. ATP + N-Acetyl-L-glutamate <=> ADP + N-Acetyl-L-glutamate 5-phosphate (R02649, EC 2.7.2.8). Catalysed by acetylglutamate kinase: A1s21148_03370.
Step 3: N-Acetyl-L-glutamate 5-phosphate => N-Acetyl-L-glutamate 5-semialdehyde. N-Acetyl-L-glutamate 5-semialdehyde + Orthophosphate + NADP+ <=> N-Acetyl-L-glutamate 5-phosphate + NADPH + H+ (R03443, EC 1.2.1.38). Catalysed by N-acetyl-gamma-glutamyl-phosphate reductase: A1s21148_03360.
Step 4: N-Acetyl-L-glutamate 5-semialdehyde => N-Acetylornithine. N-Acetylornithine + 2-Oxoglutarate <=> N-Acetyl-L-glutamate 5-semialdehyde + L-Glutamate (R02283, EC 2.6.1.11). Catalysed by acetylornithine/N-succinyldiaminopimelate aminotransferase: A1s21148_03375.
Step 5: N-Acetylornithine <=> L-Ornithine. N-Acetylornithine + L-Glutamate <=> L-Ornithine + N-Acetyl-L-glutamate (R02282, EC 2.3.1.35). Catalysed by glutamate N-acetyltransferase / amino-acid N-acetyltransferase: A1s21148_03365.

Reaction sequence 2:
Step 1: Carbamoyl phosphate + L-Ornithine => L-Citrulline. Carbamoyl phosphate + L-Ornithine <=> Orthophosphate + L-Citrulline (R01398, EC 2.1.3.3). Catalysed by ornithine carbamoyltransferase: A1s21148_01270.
Step 2: L-Citrulline + L-Aspartate => N-(L-Arginino)succinate. ATP + L-Citrulline + L-Aspartate <=> AMP + Diphosphate + N-(L-Arginino)succinate (R01954, EC 6.3.4.5). Catalysed by argininosuccinate synthase: A1s21148_05260.
Step 3: N-(L-Arginino)succinate => L-Arginine + Fumarate. N-(L-Arginino)succinate <=> Fumarate + L-Arginine (R01086, EC 4.3.2.1). Catalysed by argininosuccinate lyase: A1s21148_03385.

Reaction sequence 3 (genes listed for only part of it):
Step 1: Ammonia => L-Glutamine. ATP + L-Glutamate + Ammonia <=> ADP + Orthophosphate + L-Glutamine (R00253, EC 6.3.1.2). Catalysed by glutamine synthetase: A1s21148_04170, A1s21148_01855.
Step 2: L-Glutamine => Carbamoyl phosphate. 2 ATP + L-Glutamine + HCO3- + H2O <=> 2 ADP + Orthophosphate + L-Glutamate + Carbamoyl phosphate (R00575, EC 6.3.5.5). Catalysed by carbamoyl-phosphate synthase large subunit: A1s21148_03755; carbamoyl-phosphate synthase small subunit: A1s21148_03760.
Step 3: Carbamoyl phosphate => L-Citrulline. Reaction R01398 (A1s21148_01270), as in step 1 of reaction sequence 2.
Step 4: L-Citrulline => N-(L-Arginino)succinate. Reaction R01954 (A1s21148_05260), as in step 2 of reaction sequence 2.
Step 5: N-(L-Arginino)succinate => L-Arginine. Reaction R01086 (A1s21148_03385), as in step 3 of reaction sequence 2.
Step 6: L-Arginine => CO2 + Ammonia. Reaction R13308. No gene is listed for this step.

Further reactions:
* L-Glutamine => Ammonia. L-Glutamine + H2O <=> L-Glutamate + Ammonia (R00256, EC 3.5.1.2, 6.3.5.5). Catalysed by carbamoyl-phosphate synthase large subunit: A1s21148_03755; carbamoyl-phosphate synthase small subunit: A1s21148_03760; phosphoribosylformylglycinamidine synthase subunit PurQ / glutaminase: A1s21148_06820.
* 2-Oxoglutarate => L-Glutamate. L-Aspartate + 2-Oxoglutarate <=> Oxaloacetate + L-Glutamate (R00355, EC 2.6.1.1). Catalysed by aspartate aminotransferase: A1s21148_06180.

Compounds on the reference map, across all species:
CO2; Ammonia; L-Glutamate; 2-Oxoglutarate; L-Aspartate; L-Arginine; L-Glutamine; L-Ornithine; Urea; Fumarate; Carbamoyl phosphate; L-Citrulline; N-Acetylornithine; N-Acetyl-L-glutamate; Urea-1-carboxylate; N-Acetyl-L-glutamate 5-semialdehyde; N-(L-Arginino)succinate; N-Acetyl-L-glutamate 5-phosphate; N-Acetyl-L-citrulline; LysW-L-glutamate; LysW-L-glutamyl 5-phosphate; LysW-L-glutamate 5-semialdehyde; LysW-L-ornithine

Name of this pathway: Arginine biosynthesis - Candidatus Planktophila lacus
KEGG pathway plan00220
Class: Metabolism > Amino acid metabolism

Modules complete in this genome:
* Ornithine biosynthesis, glutamate => ornithine (M00028)
* Arginine biosynthesis, ornithine => arginine (M00844)

Related pathways:
* Citrate cycle (TCA cycle); Pyrimidine metabolism; Alanine, aspartate and glutamate metabolism; Arginine and proline metabolism; D-Amino acid metabolism; Nitrogen metabolism
